Smith-Magenis and Potocki-Lupski syndrome copy number variation
Bos taurus pathway, WikiPathways WP5381
This pathway was inferred from Homo sapiens pathway WP5381.gpml (WP5381_r134446) with a 93.0% conversion rate.
Classified as: disease pathway; Potocki-Lupski syndrome; Smith-Magenis syndrome

The Smith-Magenis syndrome, is the result from a deletion of chr17:chr17:16,82-18,28, while the Potocki-Lupski syndrome is the result of a duplication of this area.

Interactions:
- FLCN inhibits LDHA (PMID 34381247)
- FLCN binds FLCN:FNIP1 complex (PMID 25775561)
- FLCN binds FNIP2:FLCN complex (PMID 17028174, 29296509)
- LDHA stimulates [glycolysis] (PMID 34381247)
- FLCN:FNIP1 complex binds RRAGA (PMID 24081491)
- RRAGA binds MTORC1:MLST8:RPTOR:MTOR complex (PMID 20381137)
- MTORC1:MLST8:RPTOR:MTOR complex stimulates [MTOR signalling] (PMID 20381137)
- FNIP2:FLCN complex stimulates [Autophagy] (PMID 25126726)
- TNFRSF13B binds BAFF:TNFRSF13B complex (PMID 10973284, 19034695)
- TNFRSF13B binds TNFSF13:TNFRSF13B complex (PMID 10973284, 19034695)
- TNFSF13:TNFRSF13B complex binds PRDM1 (PMID 19034695)
- TNFSF13:TNFRSF13B complex binds BIRC2 (PMID 19034695)
- PRDM1 inhibits [cell cycle] (PMID 27474451)
- PRDM1 inhibits BCL6 (PMID 25866827)
- PRDM1 leads to plasma cell differentiation (PMID 12626569)
- BIRC2 inhibits MAP3K14 (BIRC2 inhibits NIK by targetting it for degradation by the ubiquitin proteosome system; PMID 25866827)
- MAP3K14 stimulates [noncanonical NF-kB pathway] (PMID 25866827)
- MPRIP inhibits RHOA (by binding to RhoA, MPRIP activates the GTPase activity of Rhoa; PMID 15545284)
- MPRIP binds PPP1R12A {P} (PMID 15545284)
- RHOA binds ROCK1 (PMID 31632513)
- ROCK1 stimulates [Microtubule cytoskeleton regulation] (PMID 15545284)
- ROCK1 binds (PTEN, FHOD1, PPP1R12A {P}, ETV5, PPP1R14A) (PMID 26635606)
- ROCK1 binds LIMK1 {P} (PMID 31632513)
- RP11-45M22.4 leads to specific function unknown
- (MIGA1, MIGA2) binds PLD6 (PMID 26711011)
- PLD6 binds MYC (PMID 26678338)
- MYC stimulates AMPK complex:PRKAA1:PRKAG2:PRKAB1 complex (PMID 26678338)
- AMPK complex:PRKAA1:PRKAG2:PRKAB1 complex inhibits (YAP1, WWTR1) (PMID 26678338)
- (YAP1, WWTR1) stimulates STAT3 (PMID 34463254)
- BAFF inhibits BCL2L11 (PMID 25866827)
- BCL2L11 binds [Apoptosis] (PMID 11301022, 25866827)
- cardiolipin is converted to phosphatidate (catalysed by PLD6; PMID 17028579, 26711011)
- phosphatidate is converted to diacylglycerol (catalysed by lipin family; PMID 24599962)
- phosphatidate stimulates [PiRNA biogenesis] (PMID 21397847)
- phosphatidate leads to mitochondrial fusion (PMID 21397848)
- diacylglycerol leads to Mitochondrial fission (PMID 24599962)
- CFL2 is converted to CFL2 {P} (catalysed by LIMK1 {P}; PMID 31632513, 26635606)
- CFL2 {P} leads to increase and stabilization of actin filaments
- TFE3 is converted to TFE3 {P} (catalysed by MTORC1:MLST8:RPTOR:MTOR complex; PMID 31672913, 21617040)
- COPS3 binds COP9 signalosome:COPS7A:COPS5:COPS6:COPS8:COPS3:COPS2:COPS4:GPS1:Zinc 2+ complex (PMID 37201626)
- COP9 signalosome:COPS7A:COPS5:COPS6:COPS8:COPS3:COPS2:COPS4:GPS1:Zinc 2+ complex stimulates [E3 ubiquitin ligase signalling pathway] (PMID 11337588)
- MED9 binds Core mediator complex:MED9 complex (PMID 19077037)
- Core mediator complex:MED9 complex stimulates [RNA polymerase II] (PMID 33902108)
- RAI1 binds CLOCK (PMID 22578325)
- CREB1 is converted to CREB1 {P} (inhibited by RASD1; PMID 26739966)
- CREB1 stimulates [synaptogenesis and neurogenesis] (PMID 27404655)
- PE leads to PMME (catalysed by PEMT; PMID 12431977, 15927961)
- PMME leads to PDME (catalysed by PEMT; PMID 12431977, 15927961)
- PDME leads to phosphatidylcholine (catalysed by PEMT; PMID 12431977, 15927961)
- phosphatidylcholine stimulates [Phosphatidylcholine catabolism] (PMID 15927961)
- Uracil {P} is converted to Uracil (catalysed by NT5M; PMID 10899995)
- Uracil leads to Protects mitochondrial DNA replication from excess dTTP
- APBB1 binds APP (inhibited by RASD1; PMID 18922798)
- APP stimulates [synaptogenesis and neurogenesis] (PMID 25122912)
- Thymine {P} is converted to Thymine (catalysed by NT5M; PMID 10899995)
- Thymine leads to Protects mitochondrial DNA replication from excess dTTP (PMID 10899995)
- PER1 binds melatonin (PMID 27362940)
- melatonin inhibits cortisol (PMID 1609019)
- cortisol inhibits melatonin (PMID 1609019)
- (TP53, JUN, ITPK1, IRF8) leads to (IRF8 {P}, ITPK1 {P}, JUN {P}, TP53 {P}) (catalysed by COP9 signalosome:COPS7A:COPS5:COPS6:COPS8:COPS3:COPS2:COPS4:GPS1:Zinc 2+ complex; PMID 11285227, 11337588)
- GID4 binds MAEA:MKLN1:ARMC8:WDR26:RMND5A:RANBP9:GID4 complex (PMID 31285494)
- DRG2 inhibits (ROS, ARG2) (PMID 35270019)
- DRG2 leads to regulation of endothelial senescence (PMID 35270019)
- bta-mir-33b (MIR33B) inhibits PCK1 (PMID 33772227)
- bta-mir-33b (MIR33B) binds GPR85 (PMID 33772227)
- GPR85 stimulates [Fatty acid synthesis] (PMID 33772227)
- TOM1L2 binds TOLLIP:TOM1L2 complex (PMID 16412388)
- DRC3 binds DRC1:DRC3:CCDC65 (DRC2):GAS8 (DRC4):TCTE1:FBXL13:DRC7:EFCAB2 (DRC8):IQCG (DRC9):IQCD (DRC10):IQCA1 (DRC11) complex (PMID 36627292)
- DRC1:DRC3:CCDC65 (DRC2):GAS8 (DRC4):TCTE1:FBXL13:DRC7:EFCAB2 (DRC8):IQCG (DRC9):IQCD (DRC10):IQCA1 (DRC11) complex binds IFT22 (PMID 36627292)
- IFT22 binds Intraflagellar transport complex B:IFT22:IFT81:IFT74:TTC26 (IFT56):IFT46:IFT52:IFT172:IFT80:IFT88:TTC30B:IFT57:CLUAP1 (IFT38):IFT20:IFT27:HSPB11 (IFT25):TRAF3IP1 (IFT54) complex (PMID 36627292)
- Intraflagellar transport complex B:IFT22:IFT81:IFT74:TTC26 (IFT56):IFT46:IFT52:IFT172:IFT80:IFT88:TTC30B:IFT57:CLUAP1 (IFT38):IFT20:IFT27:HSPB11 (IFT25):TRAF3IP1 (IFT54) complex leads to assembly of the axoneme during spermiogenesis (PMID 36627292, 25411337)
- ATPAF2 stimulates ATP synthase complex (PMID 11410595)
- Y RNA binds RO60 (PMID 26159929, 32285422)
- Y RNA leads to Initiation of chromosomal DNA replication (PMID 26159929, 32285422)
- RO60 leads to RNA stability and cellular stress response (PMID 26159929, 32285422)
- MYO15A leads to traffics and delivers critical molecules required for stereocilia development (PMID 33372036)
- (NR1H3, NR1H2) stimulates SREBF1 (PMID 11287605)
- SREBF1 binds (FOXA1, FOXA2, HES6, FERD3L) (PMID 32375051)
- SREBF1 stimulates [Fatty acid synthesis] (PMID 11287605)
- (FOXA1, FOXA2, HES6, FERD3L) is converted to Midbrain dopaminergic neurogenesis (PMID 32375051)
- mRNA {Me} is converted to mRNA (catalysed by ALKBH5; demethylation of N6-methyadenosine; oxidatively demethylation; PMID 23177736, 24616105, 24778178, 24489119)
- mRNA leads to late meiotic and haploid phases of spermatogenesis (PMID 23177736, 24489119)
- DRC3 binds IFT81 (PMID 36627292)
- DRC3 binds IFT74 (PMID 36627292)
- IFT81 binds Intraflagellar transport complex B:IFT22:IFT81:IFT74:TTC26 (IFT56):IFT46:IFT52:IFT172:IFT80:IFT88:TTC30B:IFT57:CLUAP1 (IFT38):IFT20:IFT27:HSPB11 (IFT25):TRAF3IP1 (IFT54) complex (PMID 36627292)
- IFT74 binds Intraflagellar transport complex B:IFT22:IFT81:IFT74:TTC26 (IFT56):IFT46:IFT52:IFT172:IFT80:IFT88:TTC30B:IFT57:CLUAP1 (IFT38):IFT20:IFT27:HSPB11 (IFT25):TRAF3IP1 (IFT54) complex (PMID 36627292)
- (PCK1, G6PC1) stimulates Gluconeogenesis (PMID 33772227)
- 3xCLTC:2xCLTA:CLTB complex binds Endosome (catalysed by TOLLIP:TOM1L2 complex; PMID 16412388)
- MYO16 binds Endosome (catalysed by TOLLIP:TOM1L2 complex; PMID 28591580, 23781020)
- HBP1 is converted to HBP1 {Ub} (catalysed by MAEA:MKLN1:ARMC8:WDR26:RMND5A:RANBP9:GID4 complex; PMID 29911972)
- TOP3A modifies Zinc 2+:BLM:RMI2:RMI1:TOP3A:Magnesium 2+:BTR complex complex (PMID 23543275)
- TOP3A leads to decatenation and segregation of mtDNA (PMID 29290614)
- Zinc 2+:BLM:RMI2:RMI1:TOP3A:Magnesium 2+:BTR complex complex leads to [Homologous recombination] (PMID 29290614)
- FLII binds CARM1:GRIP1 complex
- MIEF2 binds DRP1 [mitochondria] (PMID 30338314, 23921378)
- DRP1 [mitochondria] stimulates CLEC16A [mitochondria] (PMID 32312970)
- DRP1 [mitochondria] stimulates mitochondrial fission [mitochondria] (PMID 35023587, 30338314)
- DRP1 [mitochondria] binds BAX [mitochondria] (PMID 32312970, 35023587)
- CLEC16A [mitochondria] binds RNF41 (By binding to RNF41, CLEC16A stabilizes RNF41 and prevents its degradation. Therefore does CLEC16A stimulate RNF41; PMID 24949970, 37175930)
- BAX [mitochondria] stimulates cytochrome C release (PMID 32312970, 35023587)
- cytochrome C release stimulates [Apoptosis] (PMID 32312970, 35023587)
- SMCR8 inhibits MLST8:RPTOR:MTOR:MTORC1 complex (PMID 30696333, 31847700)
- SMCR8 binds C9orf72-SMCR8:C8H9orf72:WDR41:SMCR8 complex (PMID 27193190)
- MLST8:RPTOR:MTOR:MTORC1 complex inhibits [Autophagy] (PMID 31554253)
- C9orf72-SMCR8:C8H9orf72:WDR41:SMCR8 complex stimulates ULK1:RB1CC1:ATG13:ATG101:ULK1 complex complex (PMID 30696333)
- ULK1:RB1CC1:ATG13:ATG101:ULK1 complex complex stimulates [Autophagy] (PMID 30696333)
- LLGL1 binds MYH2 (PMID 15735678)
- LLGL1 binds PARD6B:PAR cell polarity complex:PRKCI:PARD3 complex (PMID 12725730)
- MYH2 leads to regulation of cytoskeleton (PMID 15735678)
- PARD6B:PAR cell polarity complex:PRKCI:PARD3 complex leads to regulation of epithelial cell polarity (PMID 12725730, 15735678)
- pyridoxal 5'-phosphate(2-) binds SHMT1 (PMID 34439169)
- MYD88 binds TLR4:MYD88 complex (inhibited by FLII; PMID 16424162, 29990871)
- TLR4:MYD88 complex stimulates NFKB1:NF-κB P50/P65:RELA complex (stimulates translocation to the nucleus; PMID 16424162, 29990871)
- NFKB1:NF-κB P50/P65:RELA complex -> TNF (transcription/translation) (PMID 29990871)
- NFKB1:NF-κB P50/P65:RELA complex -> IL1B (transcription/translation) (PMID 29990871)
- TNF stimulates [TNF-α signaling pathway] (PMID 11005254)
- IL1B leads to homeostatic functions such as feeding, sleeping and temperature but also role in inflammation and pain (PMID 19166877)
- glycine is converted to L-serine + one-carbon compound (catalysed by SHMT1; PMID 8505317, 24698160)
- USP8 modifies RNF41 (PMID 24949970)
- GDI2:RAB10 complex is converted to RAB10 (catalysed by LLGL1; PMID 21856246)
- RAB10 leads to Axonogenesis (PMID 21856246)
- one-carbon compound leads to synthesis of methionine, thymidylate, and purines in the cytoplasm. (PMID 29452640)
- PRKN [mitochondria] binds PRKN {Ub} (catalysed by RNF41; PMID 18541373, 15632191, 37175930)
- PRKN [mitochondria] stimulates [Mitophagy] (PMID 24949970)
- RAB8A {GDP} is converted to RAB8A {GTP} (catalysed by C9orf72-SMCR8:C8H9orf72:WDR41:SMCR8 complex; PMID 20562859, 27103069)
- RAB8A {GTP} stimulates [Autophagy] (PMID 28720835)
- RAB39B {GDP} is converted to RAB39B {GTP} (catalysed by C9orf72-SMCR8:C8H9orf72:WDR41:SMCR8 complex; PMID 20562859, 27103069)
- RAB39B {GTP} stimulates [Autophagy] (PMID 32761840)
- (CRY1, CRY2, PER1) is converted to (CRY1 {P}, CRY2 {P}, PER1 {P}) (catalysed by CDK1; PMID 36675058, 25271155, 30558467)
- (CRY1 {P}, CRY2 {P}, PER1 {P}) inhibits ARNTL (BMAL1):CLOCK complex (PMID 36675058)
- ARNTL (BMAL1):CLOCK complex binds (CRY1, CRY2, PER1) (PMID 22578325, 36675058)

Also drawn, without a connecting line: Metabolite; SMCR5; SMCR2

Genes and proteins (158): IRF8, ITPK1, JUN, TFE3, TFEB, PTEN, CRY1, CREB1, STAT3, LDHA, PRKAA1, USP8, FHOD1, MLST8, RRAGA, APP, APBB1, YAP1, MIGA1, MYC, TP53, CARM1, MAEA, DRC1, PRKN, C8H9orf72, NR1H3, TLR4, RAB8A, RNF41, NFKB1, IFT81, PCK1, NR1H2, TOLLIP, WDR41, DRC3, RO60, MYH2, CLTC, TNF, GRIP1, PARD6B, MPRIP, CLTA, GPR85, HBP1, MYO16, ARG2, PEMT, SMCR8, DRP1, GDI2, FOXA1, NT5M, FNIP2, TNFRSF13B, COPS3, MAP3K14, ATPAF2, PPP1R12A, RAI1, PRDM1, GID4, ALKBH5, DRG2, BAX, MIEF2, CLEC16A, CFL2, TOP3A, FLII, RASD1, BCL2L11, CRY2, TOM1L2, PER1, FLCN, ROCK1, LIMK1, BLM, TNFSF13, RMI2, MYO15A, RMI1, BMAL1, RHOA, SREBF1, MED9, CDK1, BIRC2, BCL6, LLGL1, CLOCK, SHMT1, RAB39B, ULK1, RB1CC1, ATG13, ATG101, RPTOR, MTOR, MYD88, RELA, IL1B, PRKCI, PARD3, RAB10, DRC2, DRC4, TCTE1, FBXL13, DRC7, DRC8, DRC9, DRC10, DRC11, IFT74, IFT22, IFT56, IFT46, IFT52, IFT172, IFT80, IFT88, TTC30B, IFT57, IFT38, IFT20, IFT27, IFT25, IFT54, CLTB, MIR33B, G6PC1, FOXA2, HES6, FERD3L, MKLN1, ARMC8, WDR26, RMND5A, RANBP9, PLD6, MIGA2, PRKAG2, PRKAB1, WWTR1, ETV5, PPP1R14A, FNIP1, COPS7A, COPS5, COPS6, COPS8, COPS2, COPS4, GPS1

Metabolites: Thymine (ChEBI 17821), PDME (ChEBI 64572), phosphatidate (ChEBI 57739), PE (ChEBI 16038), Uracil (ChEBI 17568), cardiolipin (ChEBI 28494), diacylglycerol (ChEBI 85694), ROS (ChEBI 26523), mRNA (ChEBI 33699), cortisol (ChEBI 17650), Zinc 2+ (ChEBI 29105), one-carbon compound (ChEBI 64708), L-serine (ChEBI 33384), melatonin (ChEBI 16796), glycine (ChEBI 57305), Magnesium 2+ (ChEBI 18420), pyridoxal 5'-phosphate(2-) (ChEBI 597326), PMME (ChEBI 64573), phosphatidylcholine (ChEBI 64482), Metabolite

Linked pathways: MTOR signalling; Phosphatidylcholine catabolism; Microtubule cytoskeleton regulation; Autophagy; RNA polymerase II; E3 ubiquitin ligase signalling pathway; glycolysis; synaptogenesis and neurogenesis; cell cycle; noncanonical NF-kB pathway; PiRNA biogenesis; Fatty acid synthesis; TNF-α signaling pathway; Mitophagy; Homologous recombination; Apoptosis; Pathway
Diagram labels: Chr17: 16,812,771; Legend; Data node for a protein coding gene or its protein; Gene Product; Data node for a RNA gene or its RNA transcript; Data node for a pseudogene; Data node for a metabolite; Data node for a pathway; inactive state; Complex; Phosphorylated protein; Ubiquitinated protein; Methylated protein or gene; Chr17: 18,280,000
Notes on components:
- MPRIP: KIAA0864, M-RIP, MRIP, RHOIP3, RIP3, p116Rip are other names for MPRIP
- TNFRSF13B: CD267, CVID, CVID2, RYZN, TACI, TNFRSF14B are synonyms
- TNFRSF13B: expressed on CD27+ B memory cells
- TNFRSF13B: receptor for TNFSF 13 and BAFF
- MAP3K14: NIK is short for NF-κB-inducing kinase
- BAFF: Blys is a synonym
- MIEF2: outer mitochondrial membrane
- BCL2L11: also known as BCL2L11
- TNFSF13: APRIL is a synonym of TNFSF13
- MYO15A: expressed in hair cells of the inner ear
- BIRC2: cIAP-1 is a synonym for BIRC2
- IL1B: proinflammatory cytokine
- mRNA {Me}: demethylation of N6-methyladenosine (m6A)
- DRC3: Is protein of LRRC48
- PLD6: ZUC and MitoPLD are different names for PLD6
Literature for components:
- TNFRSF13B: PMID 23269199
- CLTB: PMID 16699812
References:
- Lan Y et al. (2019) SMCR8 negatively regulates AKT and MTORC1 signaling to modulate lysosome biogenesis and tissue homeostasis. Autophagy. PMID 30696333
- He L et al. (2021) YAP and TAZ are transcriptional co-activators of AP-1 proteins and STAT3 during breast cellular transformation. Elife. PMID 34463254
- Wang ZG et al. (2001) Atp11p and Atp12p are assembly factors for the F(1)-ATPase in human mitochondria. J Biol Chem. PMID 11410595
- Hartmann S et al. (2015) The Function of Rho-Associated Kinases ROCK1 and ROCK2 in the Pathogenesis of Cardiovascular Disease. Front Pharmacol. PMID 26635606
- Dossou AS et al. (2019) The Emerging Roles of mTORC1 in Macromanaging Autophagy. Cancers (Basel). PMID 31554253
- Kowalski MP et al. (2015) Functional roles of non-coding Y RNAs. Int J Biochem Cell Biol. PMID 26159929
- Rengachari S et al. (2021) Structure of the human Mediator-RNA polymerase II pre-initiation complex. Nature. PMID 33902108
- (2000) A deoxyribonucleotidase in mitochondria: involvement in regulation of dNTP pools and possible link to genetic disease Proc Natl Acad Sci U S A. PMID 10899995
- Agbu P et al. (2021) MicroRNA-mediated regulation of glucose and lipid metabolism. Nat Rev Mol Cell Biol. PMID 33772227
- Zhang Y et al. (2016) Mitoguardin Regulates Mitochondrial Fusion throughMitoPLD and Is Required for Neuronal Homeostasis. Mol Cell. PMID 26711011
- Martins G et al. (2008) Regulation and functions of Blimp-1 in T and B lymphocytes. Annu Rev Immunol. PMID 18370921
- Treml JF et al. (2009) The BLyS family: toward a molecular understanding of B cell homeostasis. Cell Biochem Biophys. PMID 19034695
- Hasumi H et al. (2015) Folliculin-interacting proteins Fnip1 and Fnip2 play critical roles in kidney tumor suppression in cooperation with Flcn. Proc Natl Acad Sci U S A. PMID 25775561
- Tramonti A et al. (2021) Metformin Is a Pyridoxal-5'-phosphate (PLP)-Competitive Inhibitor of SHMT2. Cancers (Basel). PMID 34439169
- Palmer CS et al. (2013) Adaptor proteins MiD49 and MiD51 can act independently of Mff and Fis1 in Drp1 recruitment and are specific for mitochondrial fission. J Biol Chem. PMID 23921378
- Yu G et al. (2000) APRIL and TALL-I and receptors BCMA and TACI: system for regulating humoral immunity. Nat Immunol. PMID 10973284
- Nguyen TP et al. (2017) Amino acid and small GTPase regulation of mTORC1. Cell Logist. PMID 29296509
- Nicholls TJ et al. (2018) Topoisomerase 3α Is Required for Decatenation and Segregation of Human mtDNA. Mol Cell. PMID 29290614
- Pandey R et al. (2023) CLEC16A-An Emerging Master Regulator of Autoimmunity and Neurodegeneration. Int J Mol Sci. PMID 37175930
- Su Q et al. (2018) Role of TLR4/MyD88/NF-κB signaling pathway in coronary microembolization-induced myocardial injury prevented and treated with nicorandil. Biomed Pharmacother. PMID 29990871
- Jiang F et al. (2021) The ATPase mechanism of myosin 15, the molecular motor mutated in DFNB3 human deafness. J Biol Chem. PMID 33372036
- Lampert F et al. (2018) The multi-subunit GID/CTLH E3 ubiquitin ligase promotes cell proliferation and targets the transcription factor Hbp1 for degradation. Elife. PMID 29911972
- Duan C et al. (2020) Drp1 regulates mitochondrial dysfunction and dysregulated metabolism in ischemic injury via Clec16a-, BAX-, and GSH- pathways. Cell Death Dis. PMID 32312970
- Yamanaka T et al. (2003) Mammalian Lgl forms a protein complex with PAR-6 and aPKC independently of PAR-3 to regulate epithelial cell polarity. Curr Biol. PMID 12725730
- Woodford MR et al. (2021) The tumor suppressor folliculin inhibits lactate dehydrogenase A and regulates the Warburg effect. Nat Struct Mol Biol. PMID 34381247
- Samangouei P et al. (2018) MiD49 and MiD51: New mediators of mitochondrial fission and novel targets for cardioprotection. Cond Med. PMID 30338314
- Masters TA et al. (2017) MYO6 Regulates Spatial Organization of Signaling Endosomes Driving AKT Activation and Actin Dynamics. Cell Rep. PMID 28591580
- Feng C et al. (2014) Crystal structures of the human RNA demethylase Alkbh5 reveal basis for substrate recognition. J Biol Chem. PMID 24616105
- Matsumura R et al. (2014) The mammalian circadian clock protein period counteracts cryptochrome in phosphorylation dynamics of circadian locomotor output cycles kaput (CLOCK). J Biol Chem. PMID 25271155
- Karagianni F et al. (2022) Predominant Role of mTOR Signaling in Skin Diseases with Therapeutic Potential. Int J Mol Sci. PMID 35163615
- Williams SR et al. (2012) Smith-Magenis syndrome results in disruption of CLOCK gene transcription and reveals an integral role for RAI1 in the maintenance of circadian rhythmicity. Am J Hum Genet. PMID 22578325
- Aik W et al. (2014) Structure of human RNA N6-methyladenine demethylase ALKBH5 provides insights into its mechanisms of nucleic acid recognition and demethylation. Nucleic Acids Res. PMID 24489119
- Zhou S et al. (2023) DRC3 is an assembly adapter of the nexin-dynein regulatory complex functional components during spermatogenesis in humans and mice. Signal Transduct Target Ther. PMID 36627292
- Jenner A et al. (2022) DRP1 interacts directly with BAX to induce its activation and apoptosis. EMBO J. PMID 35023587
- Ren K et al. (2009) Role of interleukin-1beta during pain and inflammation. Brain Res Rev. PMID 19166877
- Settembre C et al. (2011) TFEB links autophagy to lysosomal biogenesis. Science. PMID 21617040
- Sellier C et al. (2016) Loss of C9ORF72 impairs autophagy and synergizes with polyQ Ataxin-2 to induce motor neuron dysfunction and cell death. EMBO J. PMID 27103069
- Minton DR et al. (2018) Serine Catabolism by SHMT2 Is Required for Proper Mitochondrial Translation Initiation and Maintenance of Formylmethionyl-tRNAs. Mol Cell. PMID 29452640
- Huang H et al. (2011) piRNA-associated germline nuage formation and spermatogenesis require MitoPLD profusogenic mitochondrial-surface lipid signaling. Dev Cell. PMID 21397848
- Baumkötter F et al. (2014) Amyloid precursor protein dimerization and synaptogenic function depend on copper binding to the growth factor-like domain. J Neurosci. PMID 25122912
- Yoshikawa T et al. (2001) Identification of liver X receptor-retinoid X receptor as an activator of the sterol regulatory element-binding protein 1c gene promoter. Mol Cell Biol. PMID 11287605
- Bech-Otschir D et al. (2001) COP9 signalosome-specific phosphorylation targets p53 to degradation by the ubiquitin system. EMBO J. PMID 11285227
- Lau KF et al. (2008) Dexras1 interacts with FE65 to regulate FE65-amyloid precursor protein-dependent transcription. J Biol Chem. PMID 18922798
- Soleimanpour SA et al. (2014) The diabetes susceptibility gene Clec16a regulates mitophagy. Cell. PMID 24949970
- Pinthong C et al. (2014) Distinct biochemical properties of human serine hydroxymethyltransferase compared with the Plasmodium enzyme: implications for selective inhibition. FEBS J. PMID 24698160
- Takahashi H et al. (2009) Saccharomyces cerevisiae Med9 comprises two functionally distinct domains that play different roles in transcriptional regulation. Genes Cells. PMID 19077037
- Petit CS et al. (2013) Recruitment of folliculin to lysosomes supports the amino acid-dependent activation of Rag GTPases. J Cell Biol. PMID 24081491
- La Cava A (2013) Targeting the BLyS-APRIL signaling pathway in SLE. Clin Immunol. PMID 23269199
- Sullivan PM et al. (2016) The ALS/FTLD associated protein C9orf72 associates with SMCR8 and WDR41 to regulate the autophagy-lysosome pathway. Acta Neuropathol Commun. PMID 27193190
- Monteleone P et al. (1992) Temporal relationship between melatonin and cortisol responses to nighttime physical stress in humans. Psychoneuroendocrinology. PMID 1609019
- Baba T et al. (2014) Phosphatidic acid (PA)-preferring phospholipase A1 regulates mitochondrial dynamics. J Biol Chem. PMID 24599962
- Farshadi E et al. (2019) The positive circadian regulators CLOCK and BMAL1 control G2/M cell cycle transition through Cyclin B1. Cell Cycle. PMID 30558467
- von Eyss B et al. (2015) A MYC-Driven Change in Mitochondrial Dynamics Limits YAP/TAZ Function in Mammary Epithelial Cells and Breast Cancer. Cancer Cell. PMID 26678338
- Shields DJ et al. (2003) Membrane topography of human phosphatidylethanolamine N-methyltransferase. J Biol Chem. PMID 12431977
- Leong KG et al. (2000) Signaling pathways mediated by tumor necrosis factor alpha. Histol Histopathol. PMID 11005254
- Ono M et al. (2023) The Circadian Clock, Nutritional Signals and Reproduction: A Close Relationship. Int J Mol Sci. PMID 36675058
- . PMID 27362940
- Shields DJ et al. (2005) Localization-independent regulation of homocysteine secretion by phosphatidylethanolamine N-methyltransferase. J Biol Chem. PMID 15927961
- Royle SJ (2006) The cellular functions of clathrin. Cell Mol Life Sci. PMID 16699812
- Sancak Y et al. (2010) Ragulator-Rag complex targets mTORC1 to the lysosomal surface and is necessary for its activation by amino acids. Cell. PMID 20381137
- Baba M et al. (2006) Folliculin encoded by the BHD gene interacts with a binding protein, FNIP1, and AMPK, and is involved in AMPK and mTOR signaling. Proc Natl Acad Sci U S A. PMID 17028174
- Zhong L et al. (2005) RING finger ubiquitin-protein isopeptide ligase Nrdp1/FLRF regulates parkin stability and activity. J Biol Chem. PMID 15632191
- Valkov N et al. (2020) Y RNAs: Biogenesis, Function and Implications for the Cardiovascular System. Adv Exp Med Biol. PMID 32285422
- Zhang F et al. (2023) COPS3 inhibition promotes cell proliferation blockage and anoikis via regulating PFKFB3 in osteosarcoma cancer cells. Eur J Pharmacol. PMID 37201626
- Tumbarello DA et al. (2013) Myosin VI and its cargo adaptors - linking endocytosis and autophagy. J Cell Sci. PMID 23781020
- Greenwood MP et al. (2016) Rasd1, a small G protein with a big role in the hypothalamic response to neuronal activation. Mol Brain. PMID 26739966
- Shao Q et al. (2020) C9orf72 and smcr8 mutant mice reveal MTORC1 activation due to impaired lysosomal degradation and exocytosis. Autophagy. PMID 31847700
- Behrends C et al. (2010) Network organization of the human autophagy system. Nature. PMID 20562859
- Wang T et al. (2011) Lgl1 activation of rab10 promotes axonal membrane trafficking underlying neuronal polarization. Dev Cell. PMID 21856246
- Toledo EM et al. (2020) Srebf1 Controls Midbrain Dopaminergic Neurogenesis. Cell Rep. PMID 32375051
- Zhang Y et al. (2015) Effect of TACI signaling on humoral immunity and autoimmune diseases. J Immunol Res. PMID 25866827
- Maitland MER et al. (2019) The mammalian CTLH complex is an E3 ubiquitin ligase that targets its subunit muskelin for degradation. Sci Rep. PMID 31285494
- Lyapina S et al. (2001) Promotion of NEDD-CUL1 conjugate cleavage by COP9 signalosome. Science. PMID 11337588
- Watanabe T et al. (2011) MITOPLD is a mitochondrial protein essential for nuage formation and piRNA biogenesis in the mouse germline. Dev Cell. PMID 21397847
- Györy I et al. (2003) Identification of a functionally impaired positive regulatory domain I binding factor 1 transcription repressor in myeloma cell lines. J Immunol. PMID 12626569
- Yu F et al. (2008) Parkin is ubiquitinated by Nrdp1 and abrogates Nrdp1-induced oxidative stress. Neurosci Lett. PMID 18541373
- Deng Z et al. (2019) RhoA/ROCK pathway: implication in osteoarthritis and therapeutic targets. Am J Transl Res. PMID 31632513
- Le AN et al. (2022) DRG2 Depletion Promotes Endothelial Cell Senescence and Vascular Endothelial Dysfunction. Int J Mol Sci. PMID 35270019
- Xu C et al. (2014) Structures of human ALKBH5 demethylase reveal a unique binding mode for specific single-stranded N6-methyladenosine RNA demethylation. J Biol Chem. PMID 24778178
- Choi SY et al. (2006) A common lipid links Mfn-mediated mitochondrial fusion and SNARE-regulated exocytosis. Nat Cell Biol. PMID 17028579
- Koga Y et al. (2005) p116Rip decreases myosin II phosphorylation by activating myosin light chain phosphatase and by inactivating RhoA. J Biol Chem. PMID 15545284
- Garrow TA et al. (1993) Cloning of human cDNAs encoding mitochondrial and cytosolic serine hydroxymethyltransferases and chromosomal localization. J Biol Chem. PMID 8505317
- Chen YD et al. (2017) Exophagy of annexin A2 via RAB11, RAB8A and RAB27A in IFN-γ-stimulated lung epithelial cells. Sci Rep. PMID 28720835
- Zheng G et al. (2013) ALKBH5 is a mammalian RNA demethylase that impacts RNA metabolism and mouse fertility. Mol Cell. PMID 23177736
- Zhang J et al. (2016) CREB-mediated synaptogenesis and neurogenesis is crucial for the role of 5-HT1a receptors in modulating anxiety behaviors. Sci Rep. PMID 27404655
- Manthei KA et al. (2013) The BLM dissolvasome in DNA replication and repair. Cell Mol Life Sci. PMID 23543275
- Lawrence RE et al. (2019) Structural mechanism of a Rag GTPase activation checkpoint by the lysosomal folliculin complex. Science. PMID 31672913
- Dunlop EA et al. (2014) FLCN, a novel autophagy component, interacts with GABARAP and is regulated by ULK1 phosphorylation. Autophagy. PMID 25126726
- Wang T et al. (2006) Flightless I homolog negatively modulates the TLR pathway. J Immunol. PMID 16424162
- Tang BL (2021) RAB39B's role in membrane traffic, autophagy, and associated neuropathology. J Cell Physiol. PMID 32761840
- Wan Z et al. (2016) PRDM1 overexpression induce G0/G1 arrest in DF-1 cell line. Gene. PMID 27474451
- . PMID 11301022
- Schimanski CC et al. (2005) Reduced expression of Hugl-1, the human homologue of Drosophila tumour suppressor gene lgl, contributes to progression of colorectal cancer. Oncogene. PMID 15735678
- Katoh Y et al. (2006) Recruitment of clathrin onto endosomes by the Tom1-Tollip complex. Biochem Biophys Res Commun. PMID 16412388
- Oda T et al. (2015) Detailed structural and biochemical characterization of the nexin-dynein regulatory complex. Mol Biol Cell. PMID 25411337